EMBL GEMs Dietzia maris DSM 43672: Aromatic Compounds Degradation, B Ketoadipate pathway
Organism: Dietzia maris DSM 43672
6 reactions and 8 genes.
The model file names no subsystems; reactions are grouped by the subsystem or pathway that their identifiers have in BiGG, VMH, KEGG or MetaCyc, so a group may be only a fragment of its pathway.

1. Benzoate 1,2-dioxygenase (BZ12DOX), EC 1.14.12.10
   H+ + NADH + O2 + Benzoate -> NAD+ + Cis-1,2-Dihydroxycyclohexa-3,5-diene-1-carboxylate  (cytosol)
   Genes: (WP_007628978.1 and WP_061915709.1) or (WP_007628978.1 and WP_061915706.1 and WP_061915709.1)

2. 1,2-dihydrodihydroxybenzoate dehydrogenase (BZDIOLDH), EC 1.3.1.25
   NAD+ + Cis-1,2-Dihydroxycyclohexa-3,5-diene-1-carboxylate -> CO2 + NADH + Catechol  (cytosol)
   Genes: WP_061915755.1

3. Catechol 1,2-dioxygenase; (CATDOX), EC 1.13.11.1
   O2 + Catechol -> 2 H+ + Cis,cis-Muconate  (cytosol)
   Genes: WP_061915703.1

4. Muconate cycloisomerase (MUCCYCI), EC 5.5.1.1
   H+ + Cis,cis-Muconate <-> Mucolactone  (cytosol)
   Genes: WP_061915698.1

5. Mucolactone isomerase (MUCLI), EC 5.3.3.4
   Mucolactone <-> 5-Oxo-4,5-dihydrofuran-2-acetate  (cytosol)
   Genes: WP_007628967.1

6. 3-oxoadipate enol-lactone hydrolase (OXOAEL), EC 3.1.1.24
   H2O + 5-Oxo-4,5-dihydrofuran-2-acetate -> H+ + 3-Oxoadipate  (cytosol)
   Genes: WP_061915689.1

Genes: WP_007628978.1, WP_061915709.1, WP_061915706.1, WP_061915755.1, WP_061915703.1, WP_061915698.1, WP_007628967.1, WP_061915689.1